Glycolysis / Gluconeogenesis in Pseudoalteromonas rubra SCSIO 6842
Subsystem of EMBL GEMs Pseudoalteromonas rubra SCSIO 6842, a genome-scale metabolic model of Pseudoalteromonas rubra SCSIO 6842. It holds 21 reactions and 28 genes.
The model file names no subsystems; reactions are grouped by the subsystem or pathway that their identifiers have in BiGG, VMH, KEGG or MetaCyc, so a group may be only a fragment of its pathway.

reaction | equation | compartment | EC | gene rule | PMID
Enolase | D-Glycerate 2-phosphate ⇌ H2O + Phosphoenolpyruvate | cytosol | 4.2.1.11 | eno | -
Pyruvate kinase | ADP + H+ + Phosphoenolpyruvate → ATP + Pyruvate | cytosol | 2.7.1.40 | fabF or WP_058795503.1 | -
Pyruvate dehydrogenase | CoA + NAD+ + Pyruvate → Acetyl-CoA + CO2 + NADH | cytosol | 2.3.1.12 | lpdA and WP_058796263.1 and WP_058796264.1 | -
Phosphoenolpyruvate synthase | ATP + H2O + Pyruvate → AMP + 2 H+ + Phosphoenolpyruvate + Phosphate | cytosol | 2.7.9.2 | WP_058795983.1 or WP_058798529.1 | -
Hexokinase (D-glucose:ATP) | ATP + D-Glucose → ADP + D-Glucose 6-phosphate + H+ | cytosol | 2.7.1.2 | WP_058797879.1 or WP_058798818.1 | -
Glucose-6-phosphate isomerase | D-Glucose 6-phosphate ⇌ D-Fructose 6-phosphate | cytosol | 5.3.1.9 | WP_058795010.1 | -
Fructose 6-phosphate aldolase | D-Fructose 6-phosphate ⇌ Dihydroxyacetone + Glyceraldehyde 3-phosphate | cytosol | 4.1.2 | - | -
Fructose-bisphosphate aldolase | D-Fructose 1,6-bisphosphate ⇌ Dihydroxyacetone phosphate + Glyceraldehyde 3-phosphate | cytosol | 4.1.2.13 | fba | -
Triose-phosphate isomerase | Dihydroxyacetone phosphate ⇌ Glyceraldehyde 3-phosphate | cytosol | 5.3.1.1 | WP_058795020.1 | -
Glyceraldehyde-3-phosphate dehydrogenase | Glyceraldehyde 3-phosphate + NAD+ + Phosphate ⇌ 3-Phospho-D-glyceroyl phosphate + H+ + NADH | cytosol | 1.2.1.59 | WP_058795095.1 or WP_058795127.1 or WP_058795175.1 | -
Glyceraldehyde-3-phosphate dehydrogenase (NAD(P)+) (phosphorylating) | 3-Phospho-D-glyceroyl phosphate + H+ + NADPH → Glyceraldehyde 3-phosphate + NADP+ + Phosphate | cytosol | 1.2.1.59 | WP_058795127.1 | -
Phosphoglycerate kinase | 3-Phospho-D-glycerate + ATP ⇌ 3-Phospho-D-glyceroyl phosphate + ADP | cytosol | 2.7.2.3 | WP_058796397.1 | -
Phosphofructokinase | ATP + D-Fructose 6-phosphate → ADP + D-Fructose 1,6-bisphosphate + H+ | cytosol | 2.7.1.11 | WP_058796004.1 | -
Fructose-bisphosphatase | D-Fructose 1,6-bisphosphate + H2O → D-Fructose 6-phosphate + Phosphate | cytosol | 3.1.3.11 | WP_058796588.1 or WP_058797092.1 | -
PEPCK re | GTP + Oxaloacetate → CO2 + GDP + Phosphoenolpyruvate | cytosol | 4.1.1.32 | WP_058796992.1 | -
Phosphoglycerate mutase | D-Glycerate 2-phosphate ⇌ 3-Phospho-D-glycerate | cytosol | 5.4.2.12 | PRUB_RS02130 or WP_058796384.1 | -
1,4-alpha-glucan branching enzyme (glycogen -> bglycogen) | Glycogen → Branching glycogen | cytosol | 2.4.1.18 | WP_058798439.1 | -
Glycogen debranching enzyme (bglycogen -> glycogen) | Branching glycogen → Glycogen | cytosol | 2.4.1.18 | WP_082669109.1 | -
Glycogen phosphorylase | Glycogen + Phosphate → D-Glucose 1-phosphate | cytosol | - | WP_058798439.1 or WP_058798441.1 | -
Glucose-1-phosphate adenylyltransferase | ATP + D-Glucose 1-phosphate + H+ → ADPglucose + Diphosphate | cytosol | 2.7.7.27 | WP_049865630.1 | -
Glycogen synthase (ADPGlc) | ADPglucose → ADP + Glycogen + H+ | cytosol | 2.4.1.21 | WP_058798442.1 | -